EMBL GEMs Bartonella grahamii as4aup: Nucleotide Salvage Pathway
Organism: Bartonella grahamii as4aup
51 reactions and 24 genes.
The model file names no subsystems; reactions are grouped by the subsystem or pathway that their identifiers have in BiGG, VMH, KEGG or MetaCyc, so a group may be only a fragment of its pathway.

1. Adenylate kinase, EC 2.7.4.3
   AMP + ATP ⇌ 2 ADP  (cytosol)
   Genes: WP_015856570.1

2. Adentylate kinase (GTP), EC 2.7.4.4
   AMP + GTP ⇌ ADP + GDP  (cytosol)
   Genes: WP_015856570.1

3. Adenosine kinase, EC 2.7.1.74
   Adenosine + ATP → ADP + AMP + H+  (cytosol)
   Genes: WP_015856570.1

4. ATP amine hydrolysis (spontaneous), EC 3.5.4.18
   ATP + H+ + H2O → ITP + Ammonium  (cytosol)
   Genes: none (spontaneous)

5. Adentylate kinase (ITP)
   AMP + ITP ⇌ ADP + IDP  (cytosol)
   Genes: WP_015856570.1

6. Nucleoside triphosphate pyrophosphorylase (itp), EC 3.6.1.8
   H2O + ITP → H+ + IMP + Diphosphate  (cytosol)
   Genes: WP_012754479.1 or WP_015856469.1

7. CMP nucleosidase, EC 3.2.2.10
   CMP + H2O → Cytosine + Alpha-D-Ribose 5-phosphate  (cytosol)

8. Cytosine deaminase, EC 3.5.4.1
   Cytosine + H+ + H2O → Ammonium + Uracil  (cytosol)
   Genes: WP_012754668.1

9. Uracil phosphoribosyltransferase, EC 2.4.2.9
   5-Phospho-alpha-D-ribose 1-diphosphate + Uracil → Diphosphate + UMP  (cytosol)

10. UMP kinase, EC 2.7.4.4
   ATP + UMP ⇌ ADP + UDP  (cytosol)
   Genes: WP_012754503.1 or WP_012755043.1

11. Cytidylate kinase (CMP), EC 2.7.4.25
   ATP + CMP ⇌ ADP + CDP  (cytosol)
   Genes: WP_012754503.1

12. Nucleoside-diphosphate kinase (ATP:CDP), EC 2.7.4.6
   ATP + CDP ⇌ ADP + CTP  (cytosol)
   Genes: WP_012754978.1

13. Nucleoside triphosphate pyrophosphorylase (ctp), EC 3.6.1.8
   CTP + H2O → CMP + H+ + Diphosphate  (cytosol)
   Genes: WP_015856469.1

14. Ribonucleoside-diphosphate reductase (CDP), EC 1.17.4.1
   CDP + Reduced thioredoxin → DCDP + H2O + Oxidized thioredoxin  (cytosol)
   Genes: WP_012754458.1 or (WP_012754608.1 and WP_012754609.1)

15. Cytidylate kinase (dCMP), EC 2.7.4.25
   ATP + DCMP ⇌ ADP + DCDP  (cytosol)
   Genes: WP_012754503.1

16. Nucleoside-diphosphate kinase (ATP:dCDP), EC 2.7.4.6
   ATP + DCDP ⇌ ADP + DCTP  (cytosol)
   Genes: WP_012754978.1

17. DCTP deaminase, EC 3.5.4.13
   DCTP + H+ + H2O → DUTP + Ammonium  (cytosol)
   Genes: WP_012754679.1

18. DUTP diphosphatase, EC 3.6.1.23
   DUTP + H2O → DUMP + H+ + Diphosphate  (cytosol)
   Genes: WP_015856469.1 or WP_015856913.1

19. Thymidylate synthase, EC 2.1.1.45
   DUMP + 5,10-Methylenetetrahydrofolate → 7,8-Dihydrofolate + DTMP  (cytosol)
   Genes: WP_015856618.1

20. DTMP kinase, EC 2.7.4.9
   ATP + DTMP ⇌ ADP + DTDP  (cytosol)
   Genes: WP_015856399.1

21. Nucleoside-diphosphate kinase (ATP:dTDP), EC 2.7.4.6
   ATP + DTDP ⇌ ADP + DTTP  (cytosol)
   Genes: WP_012754978.1

22. Nucleoside triphosphate pyrophosphorylase (dttp), EC 3.6.1.19
   DTTP + H2O → DTMP + H+ + Diphosphate  (cytosol)
   Genes: WP_015856469.1

23. Uridylate kinase (dUMP), EC 2.7.4.9
   ATP + DUMP ⇌ ADP + DUDP  (cytosol)
   Genes: WP_012754503.1 or WP_012755043.1

24. Nucleoside-diphosphate kinase (ATP:dUDP), EC 2.7.4.6
   ATP + DUDP ⇌ ADP + DUTP  (cytosol)
   Genes: WP_012754978.1

25. Nucleoside triphosphate pyrophosphorylase (dctp), EC 3.6.1.65
   DCTP + H2O → DCMP + H+ + Diphosphate  (cytosol)
   Genes: WP_015856469.1

26. Ribonucleoside-diphosphate reductase (CDP) (glutaredoxin)
   CDP + Glutaredoxin (reduced) → DCDP + Glutaredoxin (oxidized) + H2O  (cytosol)
   Genes: (WP_012754608.1 and WP_012754609.1 and WP_012754791.1) or (WP_012754608.1 and WP_012754609.1 and WP_015856495.1)

27. Diguanylate cyclase
   2 GTP → 2 Diphosphate + Cyclic diguanosine monophosphate  (cytosol)
   Genes: WP_012754833.1 or WP_012755009.1 or WP_015857067.1

28. GTP amine hydrolysis (spontaneous)
   GTP + H+ + H2O → Ammonium + XTP  (cytosol)
   Genes: none (spontaneous)

29. Nucleoside triphosphate pyrophosphorylase (xtp), EC 3.6.1.66
   H2O + XTP → H+ + Diphosphate + Xanthosine 5'-phosphate  (cytosol)
   Genes: WP_012754479.1

30. Linear diguanylate phosphodiesterase
   H2O + 5-Phosphoguanylyl(3->5)guanosine → 2 GMP + H+  (cytosol)

31. Guanylate kinase (GMP:ATP), EC 2.7.4.8
   ATP + GMP ⇌ ADP + GDP  (cytosol)
   Genes: WP_012754964.1

32. Nucleoside-diphosphate kinase (ATP:GDP), EC 2.7.4.6
   ATP + GDP ⇌ ADP + GTP  (cytosol)
   Genes: WP_012754978.1

33. Nucleoside-diphosphate kinase (ATP:UDP), EC 2.7.4.6
   ATP + UDP ⇌ ADP + UTP  (cytosol)
   Genes: WP_012754978.1

34. Nucleoside triphosphate pyrophosphorylase (utp), EC 3.6.1.8
   H2O + UTP → H+ + Diphosphate + UMP  (cytosol)
   Genes: WP_015856469.1

35. Nicotinate-nucleotide adenylyltransferase, EC 2.7.7.18
   ATP + H+ + Nicotinate D-ribonucleotide ⇌ Deamino-NAD+ + Diphosphate  (cytosol)
   Genes: WP_012754576.1

36. Nucleoside triphosphate pyrophosphorylase (gtp), EC 3.6.1.8
   GTP + H2O → GMP + H+ + Diphosphate  (cytosol)
   Genes: WP_012754616.1 or WP_015856469.1

37. Nucleoside triphosphate pyrophosphorylase (atp), EC 3.6.1.8
   ATP + H2O → AMP + H+ + Diphosphate  (cytosol)
   Genes: WP_015856469.1

38. Purine-nucleoside phosphorylase (Guanosine), EC 2.4.2.15
   Guanosine + Phosphate ⇌ Guanine + Alpha-D-Ribose 1-phosphate  (cytosol)

39. Ribonucleoside-diphosphate reductase (ADP), EC 1.17.4.1
   ADP + Reduced thioredoxin → DADP + H2O + Oxidized thioredoxin  (cytosol)
   Genes: WP_012754458.1

40. Deoxyadenylate kinase, EC 2.7.4.3
   ATP + DAMP ⇌ ADP + DADP  (cytosol)
   Genes: WP_012754877.1 or WP_015856570.1

41. Nucleoside-diphosphate kinase (ATP:dADP), EC 2.7.4.6
   ATP + DADP ⇌ ADP + DATP  (cytosol)
   Genes: WP_012754978.1

42. Nucleoside triphosphate pyrophosphorylase (datp), EC 3.6.1.19
   DATP + H2O → DAMP + H+ + Diphosphate  (cytosol)
   Genes: WP_015856469.1

43. Ribonucleoside-diphosphate reductase (ADP) (glutaredoxin)
   ADP + Glutaredoxin (reduced) → DADP + Glutaredoxin (oxidized) + H2O  (cytosol)
   Genes: (WP_012754608.1 and WP_012754609.1 and WP_012754791.1) or (WP_012754608.1 and WP_012754609.1 and WP_015856495.1)

44. Ribonucleoside-diphosphate reductase (GDP), EC 1.17.4.1
   GDP + Reduced thioredoxin → DGDP + H2O + Oxidized thioredoxin  (cytosol)
   Genes: WP_012754458.1 or (WP_012754608.1 and WP_012754609.1)

45. Deoxyguanylate kinase (dGMP:ATP), EC 2.7.4.8
   ATP + DGMP ⇌ ADP + DGDP  (cytosol)
   Genes: WP_012754964.1

46. Nucleoside-diphosphate kinase (ATP:dGDP), EC 2.7.4.6
   ATP + DGDP ⇌ ADP + DGTP  (cytosol)
   Genes: WP_012754978.1

47. Nucleoside triphosphate pyrophosphorylase (dgtp), EC 3.6.1.19
   DGTP + H2O → DGMP + H+ + Diphosphate  (cytosol)
   Genes: WP_012754616.1 or WP_015856469.1

48. Nucleoside triphosphate tripolyhydrolase, EC 3.1.5.1
   DGTP + H2O → Deoxyguanosine + Inorganic triphosphate  (cytosol)
   Genes: WP_015856511.1

49. Ribonucleoside-diphosphate reductase (GDP) (glutaredoxin)
   GDP + Glutaredoxin (reduced) → DGDP + Glutaredoxin (oxidized) + H2O  (cytosol)
   Genes: (WP_012754608.1 and WP_012754609.1 and WP_012754791.1) or (WP_012754608.1 and WP_012754609.1 and WP_015856495.1)

50. Ribonucleoside-diphosphate reductase (UDP), EC 1.17.4.1
   Reduced thioredoxin + UDP → DUDP + H2O + Oxidized thioredoxin  (cytosol)
   Genes: WP_012754458.1

51. Ribonucleoside-diphosphate reductase (UDP) (glutaredoxin)
   Glutaredoxin (reduced) + UDP → DUDP + Glutaredoxin (oxidized) + H2O  (cytosol)
   Genes: (WP_012754608.1 and WP_012754609.1 and WP_012754791.1) or (WP_012754608.1 and WP_012754609.1 and WP_015856495.1)